Organism: Lotus japonicus
Source: MapMan bin assignment (MapMan store resource 543)

Genes assigned to this bin (2):
- lotjagi2g1v0342100
- lotjagi6g1v0225300

MapMan bin: Multi-process regulation > RAM (Regulation of Ace2 and Morphogenesis) signalling > NDR-activator component (MOB1/2)
Identifier: 27.12.2
Parent bin: Multi-process regulation > RAM (Regulation of Ace2 and Morphogenesis) signalling
